Glycine, serine, alanine, and threonine metabolism in Escherichia coli ERR2221222
Subsystem of AGORA2 Escherichia coli ERR2221222, a genome-scale metabolic model of Escherichia coli ERR2221222, version 2.01. It holds 22 reactions and 26 genes.

1. aspartate kinase, irreversible
   L-aspartate + ATP -> 4-Phospho-L-aspartate + ADP  (cytosol)
   Genes: ERR2221222.contigs.RAST.CDS.2609 or ERR2221222.contigs.RAST.CDS.4001 or ERR2221222.contigs.RAST.CDS.870

2. aspartate-semialdehyde dehydrogenase, EC 1.2.1.11
   L-Aspartate 4-semialdehyde + NADP+ + phosphate <-> 4-Phospho-L-aspartate + H+ + NADPH  (cytosol)
   Genes: ERR2221222.contigs.RAST.CDS.1597

3. Choline sulfate sulfohydrolase, EC 3.1.6.6
   Choline sulfate + H2O -> Choline + H+ + sulfate  (cytosol)
   Genes: ERR2221222.contigs.RAST.CDS.1878 or ERR2221222.contigs.RAST.CDS.1879

4. choline dehydrogenase, EC 1.1.1.-, 1.1.1.1
   Choline + NAD+ -> betaine aldehyde + H+ + NADH  (cytosol)
   Genes: ERR2221222.contigs.RAST.CDS.2546

5. betaine-aldehyde dehydrogenase, EC 1.2.1.8
   betaine aldehyde + H2O + NAD+ -> glycine betaine + 2 H+ + NADH  (cytosol)
   Genes: ERR2221222.contigs.RAST.CDS.2547

6. betaine-aldehyde dehydrogenase, EC 1.2.1.8
   betaine aldehyde + H2O + NADP+ -> glycine betaine + 2 H+ + NADPH  (cytosol)
   Genes: ERR2221222.contigs.RAST.CDS.2547

7. homoserine dehydrogenase (NADH), EC 1.1.1.3
   L-homoserine + NAD+ <-> L-Aspartate 4-semialdehyde + H+ + NADH  (cytosol)
   Genes: ERR2221222.contigs.RAST.CDS.4001 or ERR2221222.contigs.RAST.CDS.870

8. homoserine dehydrogenase (NADPH), EC 1.1.1.3
   L-homoserine + NADP+ <-> L-Aspartate 4-semialdehyde + H+ + NADPH  (cytosol)
   Genes: ERR2221222.contigs.RAST.CDS.4001 or ERR2221222.contigs.RAST.CDS.870

9. homoserine kinase, EC 2.7.1.39
   ATP + L-homoserine -> ADP + H+ + O-phosphonato-L-homoserine(2-)  (cytosol)
   Genes: ERR2221222.contigs.RAST.CDS.4002

10. Threonine Synthase, EC 4.2.3.1
   H2O + O-phosphonato-L-homoserine(2-) -> phosphate + L-threonine  (cytosol)
   Genes: ERR2221222.contigs.RAST.CDS.4003

11. Threonine aldolase
   L-threonine -> Acetaldehyde + Glycine  (cytosol)
   Genes: ERR2221222.contigs.RAST.CDS.4947

12. glycine-cleavage complex, EC 1.4.4.2
   Glycine + H+ + Lipoylprotein -> S-Aminomethyldihydrolipoylprotein + CO2  (cytosol)
   Genes: ERR2221222.contigs.RAST.CDS.3233

13. glycine cleavage complex, EC 2.1.2.10
   S-Aminomethyldihydrolipoylprotein + 5,6,7,8-Tetrahydrofolate -> Dihydrolipolprotein + 5,10-Methylenetetrahydrofolate + Ammonium  (cytosol)
   Genes: ERR2221222.contigs.RAST.CDS.3235 and ERR2221222.contigs.RAST.CDS.3234

14. glycine-cleavage complex, EC 1.8.1.4
   Dihydrolipolprotein + NAD+ -> H+ + Lipoylprotein + NADH  (cytosol)
   Genes: ERR2221222.contigs.RAST.CDS.3768 or (ERR2221222.contigs.RAST.CDS.3233 and ERR2221222.contigs.RAST.CDS.3234) or (unknown gene and ERR2221222.contigs.RAST.CDS.3234 and unknown gene)

15. Glycine Hydroxymethyltransferase, Reversible, EC 2.1.2.1
   L-serine + 5,6,7,8-Tetrahydrofolate <-> Glycine + H2O + 5,10-Methylenetetrahydrofolate  (cytosol)
   Genes: ERR2221222.contigs.RAST.CDS.2073

16. glycine C-acetyltransferase, EC 2.3.1.29
   Acetyl-CoA + Glycine <-> L-2-amino-3-oxobutanoic acid + CoA  (cytosol)
   Genes: ERR2221222.contigs.RAST.CDS.1946

17. L-threonine dehydrogenase, EC 1.1.1.103
   NAD+ + L-threonine -> L-2-amino-3-oxobutanoic acid + H+ + NADH  (cytosol)
   Genes: ERR2221222.contigs.RAST.CDS.1947

18. L-Threonine Deaminase, EC 4.3.1.19
   L-threonine -> 2-Oxobutanoate + Ammonium  (cytosol)
   Genes: ERR2221222.contigs.RAST.CDS.3491 or ERR2221222.contigs.RAST.CDS.950

19. 3-Phospho-D-glycerateNAD+ 2-oxidoreductase, EC 1.1.1.95
   3-Phospho-D-glycerate + NAD+ <-> 3-phosphonatooxypyruvate(3-) + H+ + NADH  (cytosol)
   Genes: ERR2221222.contigs.RAST.CDS.3650 or ERR2221222.contigs.RAST.CDS.3243 or ERR2221222.contigs.RAST.CDS.1567

20. Phosphoserine Transaminase, EC 2.6.1.52
   3-phosphonatooxypyruvate(3-) + L-glutamate -> 2-Oxoglutarate + O-Phospho-L-serine  (cytosol)
   Genes: ERR2221222.contigs.RAST.CDS.4886

21. Phosphoserine Phosphatase (L-Serine), EC 3.1.3.3
   H2O + O-Phospho-L-serine -> phosphate + L-serine  (cytosol)
   Genes: ERR2221222.contigs.RAST.CDS.3983

22. d_Serine deaminase, EC 4.3.1.18
   D-serine -> Ammonium + Pyruvate  (cytosol)
   Genes: ERR2221222.contigs.RAST.CDS.2244